Heme O biosynthesis in Alteromonas pelagimontana

Class: Porphyrin-containing compound metabolism. Proteins placed by automatic annotation (unreviewed entries).

Sub-pathway: heme O from protoheme
Step 1 of 1: heme o synthase (EC 2.5.1.141). Genes: cyoE (CA267_008715, A0A6M4ME37), cyoE (CA267_013165, A0A6M4MF77)
  heme b + (2E,6E)-farnesyl diphosphate + H2O = Fe(II)-heme o + diphosphate [RHEA:28070]
